Organism: Mycobacterium szulgai. Proteins placed by automatic annotation (unreviewed entries).

Sub-pathway: IMP from hypoxanthine
Step 1 of 1: hypoxanthine phosphoribosyltransferase (EC 2.4.2.8). Genes: AWC27_23720 (A0A1X2EYM7)
  IMP + diphosphate = hypoxanthine + 5-phospho-alpha-D-ribose 1-diphosphate [RHEA:17973]
  GMP + diphosphate = guanine + 5-phospho-alpha-D-ribose 1-diphosphate [RHEA:25424]

Pathway: IMP biosynthesis via salvage pathway (purine metabolism) in Mycobacterium szulgai.
